One subsystem of 293424.17 (emmamglass/bacterialvaginosis_interactions), a genome-scale metabolic model of uncultured Gardnerella sp.: 5 reactions and 11 genes.
The model file names no subsystems; reactions are grouped by the subsystem or pathway that their identifiers have in BiGG, VMH, KEGG or MetaCyc, so a group may be only a fragment of its pathway.
Gene identifiers with a prefix, such as alus:STSP2_02529, appear to be sequence matches in KEGG and can belong to other species.

1. Lactose galactohydrolase, EC 3.2.1.108
   beta-Lactose + H2O <-> beta D-Galactose + ALPHA-D-GLUCOSE  (cytosol)
   Genes: alus:STSP2_02529 or lrs:PX52LOC_03356 or bbp:BBPR_0482 or stv:V470_03170

2. Sucrose Alpha-Glucohydrolase, EC 3.2.1.10, 3.2.1.20, 3.2.1.26
   Sucrose + H2O <-> D-Fructose + ALPHA-D-GLUCOSE  (cytosol)
   Genes: gva:HMPREF0424_1332 or psn:Pedsa_0519

3. UDPglucose:alpha-D-galactose-1-phosphate uridylyltransferase, EC 2.7.7.12
   UDP-glucose + D-Galactose 1-phosphate <-> UDP-galactose + Glucose-1-phosphate  (cytosol)
   Genes: blo:BL1643 or gvh:HMPREF9231_0439

4. UDP-D-galactopyranose furanomutase, EC 5.4.99.9
   UDP-galactose <-> UDP-D-galacto-1,4-furanose  (cytosol)
   Genes: gva:HMPREF0424_1179 or agv:OJF2_40660

5. 4-epimerase, EC 5.1.3.2
   UDP-glucose <-> UDP-galactose  (cytosol)
   Genes: gvg:HMPREF0421_21174

Genes: alus:STSP2_02529, lrs:PX52LOC_03356, bbp:BBPR_0482, stv:V470_03170, gva:HMPREF0424_1332, psn:Pedsa_0519, blo:BL1643, gvh:HMPREF9231_0439, gva:HMPREF0424_1179, agv:OJF2_40660, gvg:HMPREF0421_21174

Subsystem: Galactose metabolism